EMBL GEMs Defluviitoga tunisiensis: Xylan Metabolism
Organism: Defluviitoga tunisiensis
6 reactions and 5 genes.
The model file names no subsystems; reactions are grouped by the subsystem or pathway that their identifiers have in BiGG, VMH, KEGG or MetaCyc, so a group may be only a fragment of its pathway.

- H2O + Xylan (4 backbone units, 1 glcur side chain) <-> D-Glucuronate + Xylotetraose in the cytosol. Alpha-glucuronidase, de-branching xylan, encoded by WP_045088031.1 or WP_045088599.1.
- 3 H2O + Xylotetraose <-> 4 D-Xylose in the cytosol. Exo-xylosidase, encoded by WP_045088029.1 or WP_045088631.1.
- 2 H2O + Xylotriose <-> 3 D-Xylose in the cytosol. Exo-xylosidase, encoded by WP_045088029.1 or WP_045088631.1.
- H2O + Xylobiose <-> 2 D-Xylose in the cytosol. Exo-xylosidase, encoded by WP_045088029.1 or WP_045088631.1.
- H2O + Xylan (12 backbone units, 3 glcur side chain) -> Xylan (4 backbone units, 1 glcur side chain) + Xylan (8 backbone units, 2 glcur side chain) in the extracellular space. Xylanase (endo-acting) (extracellular), encoded by WP_045088033.1.
- H2O + Xylan (8 backbone units, 2 glcur side chain) -> 2 Xylan (4 backbone units, 1 glcur side chain) in the extracellular space. Xylanase (endo-acting) (extracellular), encoded by WP_045088033.1.